# Bacterial secretion system - Novosphingobium aromaticivorans
KEGG pathway nar03070
Organism: Novosphingobium aromaticivorans (Prokaryotes > Bacteria > Alphaproteobacteria > Novosphingobium)
Genes are placed on KEGG's reference pathway by orthology. The organism may not use every step.
Class: Environmental Information Processing > Membrane transport

## Genes
- Saro_0186: Type I secretion outer membrane protein, TolC [K12340]
- Saro_0246: Type I secretion outer membrane protein, TolC [K12340]
- Saro_2653: type II and III secretion system protein [K02453]
- Saro_2654: type II secretion system protein C [K02452]
- Saro_2651: General secretion pathway protein F [K02455]
- Saro_2650: General secretion pathway protein G [K02456]
- Saro_1383: General secretion pathway protein H [K02457]
- Saro_1384: General secretion pathway protein I [K02458]
- Saro_1385: General secretion pathway protein J [K02459]
- Saro_1386: General secretion pathway protein K [K02460]
- Saro_2649: General secretion pathway L [K02461]
- Saro_2648: hypothetical protein [K02462]
- Saro_2652: type II secretion system protein E [K02454; EC 7.4.2.8]
- Saro_2073: protein-export membrane protein SecD [K03072]
- Saro_2072: protein translocase subunit secF [K03074]
- Saro_0831: protein translocase subunit secE/sec61 gamma [K03073]
- Saro_2018: protein translocase subunit secG [K03075]
- Saro_1269: protein translocase subunit secY/sec61 alpha [K03076]
- Saro_2074: protein translocase subunit yajC [K03210]
- Saro_0578: protein translocase subunit yidC [K03217]
- Saro_1990: protein translocase subunit secA [K03070; EC 7.4.2.8]
- Saro_1400: signal recognition particle-docking protein FtsY [K03110]
- Saro_0586: protein translocase subunit secB [K03071]
- Saro_1404: signal recognition particle subunit FFH/SRP54 (srp54) [K03106; EC 3.6.5.4]
- Saro_1094: twin-arginine translocation protein, TatA/E family [K03116]
- Saro_1095: twin-arginine translocation protein TatB [K03117]
- Saro_1096: Sec-independent protein translocase TatC [K03118]
- Saro_0320: TRAG protein [K03205; EC 7.4.2.8]
